Tricarboxylic acid cycle in Allobacillus salarius

Class: Carbohydrate metabolism. Proteins placed by automatic annotation (unreviewed entries).

Sub-pathway: (S)-malate from fumarate
Step 1 of 1: fumarate hydratase (EC 4.2.1.2). Genes: fumC (FPQ13_05435, A0A556PNT5)
  (S)-malate = fumarate + H2O [RHEA:12460]

Sub-pathway: oxaloacetate from (S)-malate (quinone route)
Step 1 of 1: malate dehydrogenase (quinone) (EC 1.1.5.4). Genes: mqo (FPQ13_12585, A0A556P6I4)
  (S)-malate + a quinone = a quinol + oxaloacetate [RHEA:46012]

Sub-pathway: isocitrate from oxaloacetate
Step 1 of 2: citrate synthase (unknown stereospecificity) (EC 2.3.3.16); citrate (Si)-synthase (EC 2.3.3.1). Genes: citZ (FPQ13_04190, A0A556PPZ4)
  oxaloacetate + acetyl-CoA + H2O = citrate + CoA + H(+) [RHEA:16845]
Step 2 of 2: aconitate hydratase (EC 4.2.1.3). Genes: FPQ13_05995 (A0A556PN90), acnA (FPQ13_03035, A0A556PS96)
  citrate = D-threo-isocitrate [RHEA:10336]

Sub-pathway: succinate from succinyl-CoA (ligase route)
Step 1 of 1: succinate--CoA ligase (ADP-forming) (EC 6.2.1.5); succinate--CoA ligase (GDP-forming) (EC 6.2.1.4). Genes: sucD (FPQ13_02460, A0A556PRX0), sucC (FPQ13_02455, A0A556PRX1)
  succinate + ATP + CoA = succinyl-CoA + ADP + phosphate [RHEA:17661]
  GTP + succinate + CoA = succinyl-CoA + GDP + phosphate [RHEA:22120]
